One subsystem of AGORA2 Collinsella aerofaciens ERR2230102, a genome-scale metabolic model of Collinsella aerofaciens ERR2230102, version 2.01: 11 reactions and 12 genes.

1. ATP phosphoribosyltransferase, EC 2.4.2.17
   ATP + 5-Phospho-alpha-D-ribose 1-diphosphate => Diphosphate + 1-(5-Phosphoribosyl)-ATP  (cytosol)
   Genes: ERR2230102.contigs.RAST.CDS.272 or (unknown gene and ERR2230102.contigs.RAST.CDS.272)
   MetaNetX MNXR68424

2. phosphoribosyl-ATP pyrophosphatase, EC 3.6.1.31
   Water + 1-(5-Phosphoribosyl)-ATP => proton + Diphosphate + 1-(5-Phosphoribosyl)-AMP  (cytosol)
   Genes: ERR2230102.contigs.RAST.CDS.279 and ERR2230102.contigs.RAST.CDS.280
   MetaNetX MNXR4426

3. phosphoribosyl-AMP cyclohydrolase, EC 3.5.4.19
   Water + 1-(5-Phosphoribosyl)-AMP => 1-(5-Phosphoribosyl)-5-[(5-phosphoribosylamino)methylideneamino]imidazole-4-carboxamide  (cytosol)
   Genes: ERR2230102.contigs.RAST.CDS.280 and ERR2230102.contigs.RAST.CDS.279
   MetaNetX MNXR4424

4. 1-(5-phosphoribosyl)-5-[(5-phosphoribosylamino)methylideneamino)imidazole-4-carboxamide isomerase, EC 5.3.1.16
   1-(5-Phosphoribosyl)-5-[(5-phosphoribosylamino)methylideneamino]imidazole-4-carboxamide <=> 5-[(5-phospho-1-deoxyribulos-1-ylamino)methylideneamino]-1-(5-phosphoribosyl)imidazole-4-carboxamide  (cytosol)
   Genes: ERR2230102.contigs.RAST.CDS.277
   MetaNetX MNXR4439

5. Imidazole-glycerol-3-phosphate synthase, EC 2.4.2.-
   L-glutamine + 5-[(5-phospho-1-deoxyribulos-1-ylamino)methylideneamino]-1-(5-phosphoribosyl)imidazole-4-carboxamide => 5-Amino-1-(5-Phospho-D-ribosyl)imidazole-4-carboxamide + D-erythro-1-(Imidazol-4-yl)glycerol 3-phosphate + L-glutamate + proton  (cytosol)
   Genes: ERR2230102.contigs.RAST.CDS.278 and ERR2230102.contigs.RAST.CDS.276
   MetaNetX MNXR31741

6. imidazoleglycerol-phosphate dehydratase, EC 4.2.1.19
   D-erythro-1-(Imidazol-4-yl)glycerol 3-phosphate => Water + 3-(Imidazol-4-yl)-2-oxopropyl phosphate  (cytosol)
   Genes: ERR2230102.contigs.RAST.CDS.275
   MetaNetX MNXR3090

7. Histidinol-phosphate aminotransferase (EC 2.6.1.9)
   2-Oxoglutarate + L-Histidinol phosphate <=> L-glutamate + 3-(Imidazol-4-yl)-2-oxopropyl phosphate  (cytosol)
   Genes: unknown gene and ERR2230102.contigs.RAST.CDS.274
   MetaNetX MNXR31722

8. histidinol-phosphatase, EC 3.1.3.15
   Water + L-Histidinol phosphate => L-Histidinol + hydrogenphosphate  (cytosol)
   Genes: ERR2230102.contigs.RAST.CDS.281
   MetaNetX MNXR2969

9. L-histidinol:NAD+ oxidoreductase
   L-Histidinol + Nicotinamide adenine dinucleotide <=> proton + L-Histidinal + Nicotinamide adenine dinucleotide - reduced  (cytosol)
   Genes: ERR2230102.contigs.RAST.CDS.273
   MetaNetX MNXR58251

10. L-histidinal:NAD+ oxidoreductase
   Water + L-Histidinal + Nicotinamide adenine dinucleotide => 2 proton + L-histidine + Nicotinamide adenine dinucleotide - reduced  (cytosol)
   Genes: ERR2230102.contigs.RAST.CDS.273
   MetaNetX MNXR59227

11. Imidazole Acetaldeyde Dehydrogenase, EC 1.2.1.3
   Water + imidazole-4-acetaldehyde + Nicotinamide adenine dinucleotide => 2 proton + imidazol-4-ylacetate + Nicotinamide adenine dinucleotide - reduced  (cytosol)
   Genes: ERR2230102.contigs.RAST.CDS.363 or ERR2230102.contigs.RAST.CDS.380
   Rhea 31062; KEGG R04065; MetaNetX MNXR95745

Genes: ERR2230102.contigs.RAST.CDS.272, ERR2230102.contigs.RAST.CDS.273, ERR2230102.contigs.RAST.CDS.281, ERR2230102.contigs.RAST.CDS.274, ERR2230102.contigs.RAST.CDS.278, ERR2230102.contigs.RAST.CDS.276, ERR2230102.contigs.RAST.CDS.275, ERR2230102.contigs.RAST.CDS.363, ERR2230102.contigs.RAST.CDS.380, ERR2230102.contigs.RAST.CDS.280, ERR2230102.contigs.RAST.CDS.279, ERR2230102.contigs.RAST.CDS.277

Subsystem: Histidine metabolism